One subsystem of AGORA2 Bacillus smithii 7 3 47FAA, a genome-scale metabolic model of Bacillus smithii 7 3 47FAA, version 2.01: 15 reactions and 10 genes.

1. L-aspartate oxidase, EC 1.4.3.16
   L-aspartate + Water + O2 -> Hydrogen peroxide + Ammonium + Oxaloacetate  (cytosol)
   Genes: HMPREF1015_RS14855

2. L-aspartate oxidase, EC 1.4.3.16
   L-aspartate + Fumarate -> proton + Iminoaspartate + Succinate  (cytosol)

3. quinolinate synthase, EC 4.1.99.-
   Dihydroxyacetone phosphate + Iminoaspartate -> 2 Water + hydrogenphosphate + quinolinate(2-)  (cytosol)
   Genes: HMPREF1015_RS14845

4. Nicotinate-Nucleotide Diphosphorylase (Carboxylating), EC 2.4.2.19
   2 proton + 5-Phospho-alpha-D-ribose 1-diphosphate + quinolinate(2-) -> Carbon dioxide + Nicotinate D-ribonucleotide + Diphosphate  (cytosol)
   Genes: HMPREF1015_RS14850

5. Nicotinate-Nucleotide Adenylyltransferase, EC 2.7.7.1, 2.7.7.18
   ATP + proton + Nicotinate D-ribonucleotide -> Deamino-NAD+ + Diphosphate  (cytosol)
   Genes: HMPREF1015_RS14525

6. NAD synthase (nh3), EC 6.3.1.5, 6.3.5.1
   ATP + Deamino-NAD+ + Ammonium -> AMP + proton + Nicotinamide adenine dinucleotide + Diphosphate  (cytosol)
   Genes: HMPREF1015_RS02700 or HMPREF1015_RS07880

7. NAD Synthase (Glutamine-Hydrolysing), EC 6.3.5.1
   ATP + Deamino-NAD+ + L-glutamine + Water -> AMP + L-glutamate + proton + Nicotinamide adenine dinucleotide + Diphosphate  (cytosol)
   Genes: HMPREF1015_RS02700

8. Nicotinate-nucleotide dimethylbenzimidazole phosphoribosyltransferase, EC 2.4.2.21
   5,6-Dimethylbenzimidazole + Nicotinate D-ribonucleotide -> N1-(5-Phospho-alpha-D-ribosyl)-5,6-dimethylbenzimidazole + proton + Nicotinate  (cytosol)

9. NAPRTase, EC 2.4.2.11
   proton + Nicotinate + 5-Phospho-alpha-D-ribose 1-diphosphate -> Nicotinate D-ribonucleotide + Diphosphate  (cytosol)
   Genes: HMPREF1015_RS07875

10. nucleotide phosphatase, EC 2.4.2.1
   proton + Nicotinate + alpha-D-Ribose 1-phosphate <-> Nicotinate D-ribonucleoside + hydrogenphosphate  (cytosol)
   Genes: HMPREF1015_RS12380

11. L-aspartate oxidase, EC 1.4.3.16
   L-aspartate + O2 -> Hydrogen peroxide + proton + Iminoaspartate  (cytosol)
   Genes: HMPREF1015_RS14855

12. NAD Kinase, EC 2.7.1.23
   ATP + Nicotinamide adenine dinucleotide -> ADP + proton + Nicotinamide adenine dinucleotide phosphate  (cytosol)
   Genes: HMPREF1015_RS06080

13. NAD kinase (dTTP), EC 2.7.1.23
   dTTP + Nicotinamide adenine dinucleotide -> dTDP + proton + Nicotinamide adenine dinucleotide phosphate  (cytosol)
   Genes: HMPREF1015_RS06080

14. Purine-Nucleoside Phosphorylase, EC 2.4.2.-, 2.4.2.1
   hydrogenphosphate + N-Ribosylnicotinamide <-> proton + Nicotinamide + alpha-D-Ribose 1-phosphate  (cytosol)
   Genes: HMPREF1015_RS12380

15. nicotinamidase, EC 3.5.1.19
   Water + Nicotinamide -> Nicotinate + Ammonium  (cytosol)
   Genes: HMPREF1015_RS07870

Genes: HMPREF1015_RS14855, HMPREF1015_RS06080, HMPREF1015_RS02700, HMPREF1015_RS07880, HMPREF1015_RS07875, HMPREF1015_RS07870, HMPREF1015_RS14525, HMPREF1015_RS14850, HMPREF1015_RS12380, HMPREF1015_RS14845

Subsystem: NAD metabolism